Methane metabolism - Legionella spiritensis
KEGG pathway lss00680
Organism: Legionella spiritensis (Prokaryotes > Bacteria > other Gammaproteobacteria > Legionella)
Genes are placed on KEGG's reference pathway by orthology. The organism may not use every step.
Class: Metabolism > Energy metabolism

Methane is metabolized principally by methanotrophs and methanogens in the global carbon cycle. Methanotrophs consume methane as the only source of carbon, while methanogens produce methane as a metabolic byproduct. Methylotrophs, which are microorganisms that can obtain energy for growth by oxidizing one-carbon compounds, such as methanol and methane, are situated between methanotrophs and methanogens. Methanogens can obtain energy for growth by converting a limited number of substrates to methane under anaerobic conditions. Three types of methanogenic pathways are known: CO2 to methane, methanol to methane, and acetate to methane. Methanogens use 2-mercaptoethanesulfonate (CoM; coenzyme M) as the terminal methyl carrier in methanogenesis and have four enzymes for CoM biosynthesis. Coenzyme B-Coenzyme M heterodisulfide reductase (Hdr), requiring for the final reaction steps of methanogenic pathway, is divided into two types: cytoplasmic HdrABC in most methanogens and membrane-bound HdrED in Methanosarcina species. In methanotrophs and methyltrophs methane is oxidized to form formaldehyde, which is at the diverging point for further oxidation to CO2 for energy source and assimilation for biosynthesis. There are three pathways that convert formaldehyde to C2 or C3 compounds: serine pathway, ribulose monophosphate pathway, and xylulose monophosphate pathway. The first two pathways are found in prokaryotes and the third is found in yeast. As a special case of methylotrophs, various amines can be used as carbon sources in trimethylamine metabolism.

[Reactions]
* Glycine => L-Serine. 5,10-Methylenetetrahydrofolate + Glycine + H2O <=> Tetrahydrofolate + L-Serine (R00945, EC 2.1.2.1). Catalysed by glycine hydroxymethyltransferase: glyA (NCTC12082_02900).
* 2-Phospho-D-glycerate <=> Phosphoenolpyruvate. 2-Phospho-D-glycerate <=> Phosphoenolpyruvate + H2O (R00658, EC 4.2.1.11). Catalysed by enolase 1/2/3: eno (NCTC12082_01461).
* Oxaloacetate => (S)-Malate. (S)-Malate + NAD+ <=> Oxaloacetate + NADH + H+ (R00342, EC 1.1.1.37). Catalysed by malate dehydrogenase: mdh (NCTC12082_02637).
* Acetate <=> Acetyl phosphate. ATP + Acetate <=> ADP + Acetyl phosphate (R00315, EC 2.7.2.1). Catalysed by acetate kinase: ackA_1 (NCTC12082_00612), ackA_2 (NCTC12082_01705).
* Acetyl phosphate <=> Acetyl-CoA. Acetyl-CoA + Orthophosphate <=> CoA + Acetyl phosphate (R00230, EC 2.3.1.8). Catalysed by phosphate acetyltransferase: pta_2 (NCTC12082_01704); phosphate acetyltransferase: pta_1 (NCTC12082_00611).
* Acetate <=> Acetyl-CoA. ATP + Acetate + CoA <=> AMP + Diphosphate + Acetyl-CoA (R00235, EC 6.2.1.1). Catalysed by acetyl-CoA synthetase: acs (NCTC12082_02179).
* (2R)-3-Sulfolactate => 3-Sulfopyruvate. (2R)-3-Sulfolactate + NAD+ <=> 3-Sulfopyruvate + NADH + H+ (R07136, EC 1.1.1.37). Catalysed by malate dehydrogenase: mdh.
* Glycerone phosphate <=> D-Fructose 1,6-bisphosphate. D-Fructose 1,6-bisphosphate <=> Glycerone phosphate + D-Glyceraldehyde 3-phosphate (R01068, EC 4.1.2.13). Catalysed by fructose-bisphosphate aldolase, class I: fda (NCTC12082_02652).
* D-Fructose 6-phosphate => D-Fructose 1,6-bisphosphate. ATP + D-Fructose 6-phosphate <=> ADP + D-Fructose 1,6-bisphosphate (R00756, EC 2.7.1.11). Catalysed by ATP-dependent phosphofructokinase / diphosphate-dependent phosphofructokinase: pfp (NCTC12082_01117).
* 3-Phosphonooxypyruvate => O-Phospho-L-serine. O-Phospho-L-serine + 2-Oxoglutarate <=> 3-Phosphonooxypyruvate + L-Glutamate (R04173, EC 2.6.1.52). Catalysed by phosphoserine aminotransferase: serC (NCTC12082_00413).
* L-Serine => 5,10-Methylenetetrahydromethanopterin. L-Serine + 5,6,7,8-Tetrahydromethanopterin <=> 5,10-Methylenetetrahydromethanopterin + Glycine + H2O (R09099, EC 2.1.2.1). Catalysed by glycine hydroxymethyltransferase: glyA.
* 2-Phospho-D-glycerate <=> 3-Phospho-D-glycerate (R01518, EC 5.4.2.12). Catalysed by 2,3-bisphosphoglycerate-independent phosphoglycerate mutase: gpmI (NCTC12082_02676).
* Formate => CO2. Formate + NAD+ <=> H+ + CO2 + NADH (R00519, EC 1.17.1.9). Catalysed by formate dehydrogenase: NCTC12082_01276.
* Pyruvate => Phosphoenolpyruvate. ATP + Pyruvate + H2O <=> AMP + Phosphoenolpyruvate + Orthophosphate (R00199, EC 2.7.9.2). Catalysed by pyruvate, water dikinase: ppsA (NCTC12082_00773).

[Compounds on the reference map, across all species]
CO2; Pyruvate; Acetyl-CoA; Acetate; Oxaloacetate; Glycine; Glyoxylate; Formate; L-Serine; Formaldehyde; Phosphoenolpyruvate; L-Tyrosine; D-Fructose 6-phosphate; Tetrahydrofolate; Glycerone phosphate; D-Glyceraldehyde 3-phosphate; Methanol; 5,10-Methylenetetrahydrofolate; (S)-Malate; Hydroxypyruvate; Glycerone; 3-Phospho-D-glycerate; D-Ribulose 5-phosphate; Methylamine; Acetyl phosphate; D-Xylulose 5-phosphate; CO; D-Glycerate; 2-Oxoadipate; D-Fructose 1,6-bisphosphate; Tyramine; Dimethylamine; Trimethylamine; Sulfoacetaldehyde; 2-Phospho-D-glycerate; Methanofuran; Coenzyme F420; Formylmethanofuran; O-Phospho-L-serine; S-Formylglutathione; N-Methyl-L-glutamate; Reduced coenzyme F420; Trimethylamine N-oxide; 5,6,7,8-Tetrahydromethanopterin; 5-Formyl-5,6,7,8-tetrahydromethanopterin; Methane; 3-Phosphonooxypyruvate; Coenzyme M; 2-(Methylthio)ethanesulfonate; 5,10-Methenyltetrahydromethanopterin; L-Malyl-CoA; 5,10-Methylenetetrahydromethanopterin; 5-Methyl-5,6,7,8-tetrahydromethanopterin; Coenzyme B; 5-Amino-6-(1-D-ribitylamino)uracil; Coenzyme M 7-mercaptoheptanoylthreonine-phosphate heterodisulfide; 3-Sulfopyruvate; D-arabino-Hex-3-ulose 6-phosphate; (2R)-O-Phospho-3-sulfolactate; (2R)-3-Sulfolactate; S-(Hydroxymethyl)glutathione; (R)-(Homo)2-citrate; 2-Oxopimelate; 2-Oxosuberate; 7-Oxoheptanoic acid; 7-Mercaptoheptanoic acid; 7-Mercaptoheptanoylthreonine; (-)-threo-Iso(homo)2-citrate; (R)-(Homo)3-citrate; (-)-threo-Iso(homo)3-citrate; 5-Methyl-H4SPT; Tetrahydrosarcinapterin; Coenzyme F420-3; Coenzyme F420-1; Coenzyme F420-0; 7,8-Didemethyl-8-hydroxy-5-deazariboflavin; (2S)-Lactyl-2-diphospho-5'-guanosine; (2S)-2-Phospholactate; cis-(Homo)2-aconitate; cis-(Homo)3-aconitate; gamma-Glutamyltyramine; (5-Formylfuran-3-yl)methyl phosphate; [5-(Aminomethyl)furan-3-yl]methyl phosphate; [5-(Aminomethyl)furan-3-yl]methyl diphosphate; (4-{4-[2-(gamma-L-Glutamylamino)ethyl]phenoxymethyl}furan-2-yl)methanamine; 5-Amino-5-(4-hydroxybenzyl)-6-(D-ribitylimino)-5,6-dihydrouracil; Dehydro coenzyme F420-0; Enolpyruvoyl-2-diphospho-5'-guanosine

[Related pathways]
* Glycolysis / Gluconeogenesis; Pentose phosphate pathway; Glycine, serine and threonine metabolism; Lysine biosynthesis; Glyoxylate and dicarboxylate metabolism; Other carbon fixation pathways; Riboflavin metabolism; Folate biosynthesis; Nitrogen metabolism; Sulfur metabolism
